A KEGG organism pathway
Organism: Hoskinsella hominis (Prokaryotes > Bacteria > other Bacillota > Hoskinsella)
Projected from a reference pathway through KEGG orthologs, so not all of it need apply to this organism.

## Reactions
- Sulfite <=> Hydrogen sulfide. Hydrogen sulfide + 3 NADP+ + 3 H2O <=> Sulfite + 3 NADPH + 3 H+ (R00858, EC 1.8.1.2). Catalysed by anaerobic sulfite reductase subunit C: asrC (H9Q80_13035); anaerobic sulfite reductase subunit A: asrA (H9Q80_13045); anaerobic sulfite reductase subunit B: asrB (H9Q80_13040).
- Sulfite <=> Hydrogen sulfide. Sulfite + 3 NADH + 3 H+ <=> Hydrogen sulfide + 3 NAD+ + 3 H2O (R10146). Catalysed by anaerobic sulfite reductase subunit C: asrC; anaerobic sulfite reductase subunit A: asrA; anaerobic sulfite reductase subunit B: asrB.

This pathway is Sulfur metabolism - Hoskinsella hominis.
KEGG pathway ehn00920
Class: Metabolism > Energy metabolism

Sulfur is an essential element for life and the metabolism of organic sulfur compounds plays an important role in the global sulfur cycle. Sulfur occurs in various oxidation states ranging from +6 in sulfate to -2 in sulfide (H2S). Sulfate reduction can occur in both an energy consuming assimilatory pathway and an energy producing dissimilatory pathway. The assimilatory pathway, which is found in a wide range of organisms, produces reduced sulfur compounds for the biosynthesis of S-containing amino acids and does not lead to direct excretion of sulfide. In the dissimilatory pathway, which is restricted to obligatory anaerobic bacterial and archaeal lineages, sulfate (or sulfur) is the terminal electron acceptor of the respiratory chain producing large quantities of inorganic sulfide. Both pathways start from the activation of sulfate by reaction with ATP to form adenylyl sulfate (APS). In the assimilatory pathway APS is converted to 3'-phosphoadenylyl sulfate (PAPS) and then reduced to sulfite, and sulfite is further reduced to sulfide by the assimilatory sulfite reductase. In the dissimilatory pathway APS is directly reduced to sulfite, and sulfite is further reduced to sulfide by the dissimilatory sulfite reductase. The capacity for oxidation of sulfur is quite widespread among bacteria and archaea, comprising phototrophs and chemolithoautotrophs. The SOX (sulfur-oxidation) system is a well-known sulfur oxidation pathway and is found in both photosynthetic and non-photosynthetic sulfur-oxidizing bacteria. Green sulfur bacteria and purple sulfur bacteria carry out anoxygenic photosynthesis with reduced sulfur compounds such as sulfide and elemental sulfur, as well as thiosulfate (in some species with the SOX system), as the electron donor for photoautotrophic growth. In some chemolithoautotrophic sulfur oxidizers (such as Thiobacillus denitrificans), it has been suggested that dissimilatory sulfur reduction enzymes operate in the reverse direction, forming a sulfur oxidation pathway from sulfite to APS and then to sulfate.
